pyrimidine deoxyribonucleotides de novo biosynthesis I

Organism: Zea mays Oh7B
Source: MaizeGDB_E2P2_Oh7B E2P2 pathway table (computationally predicted pathway/genome database)

Identifier: PWY-7184
Pathway class: Metabolic Clusters; Pyrimidine Deoxyribonucleotide De Novo Biosynthesis
Part of: superpathway of pyrimidine deoxyribonucleotides de novo biosynthesis (E. coli)
Evidence in the reference record: experimental

Summary (from the reference record of this pathway):
General Background Pyrimidine and purine nucleoside triphosphates are the activated precursors of DNA and RNA. The pyrimidine deoxyribonucleoside triphosphates dCTP and dTTP are incorporated into DNA while the ribonucleoside triphosphates CTP and UTP are incorporated into RNA. In addition, their diphosphates form activated derivatives of other molecules, such as UDP-α-D-glucose, CMP-3-deoxy-β-D-manno-octulosonate and dTDP-α-D-fucopyranose, for use in biosynthesis of polysaccharides, glycoproteins and phospholipids [PMID 9576794, 12369616, 16024685, 16669783]. In addition to de novo biosynthesis, salvage pathways reutilize exogenous free bases and nucleosides and some of the resulting pyrimidine nucleotides can enter the de novo biosynthesis pathways (see pyrimidine ribonucleosides salvage I, pyrimidine nucleobases salvage I and pyrimidine deoxyribonucleosides salvage). The de novo biosynthetic pathways consume relatively large amounts of high energy phosphate and reducing power, and thus organisms prefer to use salvage pathways when possible. However, the de novo biosynthetic pathways are necessary when exogenous precursors are limiting. In order to conserve resources, the de novo pathways are regulated both by allosteric enzymes and at the gene expression level. These essential, evolutionarily conserved biosynthetic and salvage pathways are found in both prokaryotes and eukaryotes. About This Pathway The pathway shown here illustrates the most common route in which pyrimidine ribonucleotides (CDP and UDP) are converted to their corresponding deoxyribonucleotides, and the DNA-specific thymine deoxyribonucleoside triphosphate dTTP is formed. It is found in archaea, bacteria, fungi, plants and animals. Deoxyribonucleotides are synthesized by reduction of ribonucleotides at the C2' position, which in this pathway is catalyzed by the rate-limiting enzyme EC 1.17.4.1, ribonucleoside-diphosphate reductase. Since this enzyme, which plays a central role in DNA replication and repair, can only perform the reduction of nucleoside-diphosphates, the conversion of the product of de novo biosynthesis, UMP, to a deoxyuridine form requires phosphorylation to UDP followed by reduction to dUDP. Likewise, reduction of the first cytidine-nucleotide that is formed de novo, CTP, to a deoxycytidine form requires dephosphorylation to CDP followed by reduction to dCDP. Formation of the DNA-specific end product dTTP requires reductive methylation of dUMP to dTMP by 5,10-methylenetetrahydropteroyl mono-L-glutamate catalyzed by thymidylate synthase, EC 2.1.1.45 (some organisms have an alternative enzyme, as described in pyrimidine deoxyribonucleotides de novo biosynthesis III). The enzyme only accepts the mono-phosphorylated form dUMP. Thus, the first deoxyuridine nucleotide that is formed, dUDP, needs to be converted to the monophosphate form before it can be reduced/methylated. This is achieved in two steps - phosphorylation to dUTP, followed by the removal of a diphosphate group, resulting in dUMP. Once dTMP is formed, two phosphorylations follow to form dTTP. The first step is catalyzed by the highly specific thymidylate kinase, while the second step is catalyzed by the broad substrate range enzyme nucleoside diphosphate kinase. In organisms that contain the enzyme dCTP deaminase (EC 3.5.4.13"), a second route forms dUMP from dCDP (see pyrimidine deoxyribonucleotides de novo biosynthesis II).

Reactions in order:
1. UDP + a reduced thioredoxin => dUDP + an oxidized thioredoxin + H2O (EC 1.17.4.1; UDPREDUCT-RXN)
   enzyme: ribonucleoside-diphosphate reductase, encoded by Zm00038ab080280, Zm00038ab278080, Zm00038ab287110, Zm00038ab391270, Zm00038ab395850
2. ATP + dUDP => ADP + dUTP (EC 2.7.4.6; DUDPKIN-RXN)
   no enzyme is linked to this step in the database
3. dUTP + H2O => H+ + dUMP + diphosphate (EC 3.6.1.23, 3.6.1.9; DUTP-PYROP-RXN)
   enzyme: dUTP diphosphatase, encoded by Zm00038ab053700, Zm00038ab241230
4. a 5,10-methylenetetrahydrofolate + dUMP => dTMP + a 7,8-dihydrofolate (EC 2.1.1.45; THYMIDYLATESYN-RXN)
   enzyme: thymidylate synthase, encoded by Zm00038ab115080, Zm00038ab172530, Zm00038ab182410
5. ATP + dTMP => ADP + dTDP (EC 2.7.4.12, 2.7.4.13, 2.7.4.9; DTMPKI-RXN)
   no enzyme is linked to this step in the database
6. ATP + dTDP => ADP + dTTP (EC 2.7.4.6; DTDPKIN-RXN)
   enzyme: nucleoside-diphosphate kinase, encoded by Zm00038ab024450, Zm00038ab083710, Zm00038ab185140, Zm00038ab304680, Zm00038ab329420, Zm00038ab353620, Zm00038ab385620, Zm00038ab431400
7. H2O + CTP => H+ + phosphate + CDP (EC 3.6.1.15; RXN-12195)
   enzyme: nucleoside-triphosphate phosphatase, encoded by Zm00038ab002580, Zm00038ab019000, Zm00038ab042500, Zm00038ab408880
8. CDP + a reduced thioredoxin => dCDP + an oxidized thioredoxin + H2O (EC 1.17.4.1; CDPREDUCT-RXN)
   no enzyme is linked to this step in the database
9. ATP + dCDP => ADP + dCTP (EC 2.7.4.6; DCDPKIN-RXN)
   enzyme: nucleoside-diphosphate kinase, encoded by Zm00038ab024450, Zm00038ab083710, Zm00038ab185140, Zm00038ab304680, Zm00038ab329420, Zm00038ab353620, Zm00038ab385620, Zm00038ab431400

Genes (22): Zm00038ab080280, Zm00038ab278080, Zm00038ab287110, Zm00038ab391270, Zm00038ab395850, Zm00038ab053700, Zm00038ab241230, Zm00038ab115080, Zm00038ab172530, Zm00038ab182410, Zm00038ab024450, Zm00038ab083710, Zm00038ab185140, Zm00038ab304680, Zm00038ab329420, Zm00038ab353620, Zm00038ab385620, Zm00038ab431400, Zm00038ab002580, Zm00038ab019000, Zm00038ab042500, Zm00038ab408880
